Organism: Colletotrichum tofieldiae. Proteins placed by automatic annotation (unreviewed entries).

Sub-pathway: (4-hydroxyphenyl)pyruvate from prephenate (NADP(+) route)
Step 1 of 1: prephenate dehydrogenase (NADP(+)) (EC 1.3.1.13). Genes: CT0861_09990 (A0A166MQE6)
  prephenate + NADP(+) = 3-(4-hydroxyphenyl)pyruvate + CO2 + NADPH [RHEA:21640]

Pathway: L-tyrosine biosynthesis (amino-acid biosynthesis) in Colletotrichum tofieldiae.
